Starch and sucrose metabolism - Opacimonas immobilis
KEGG pathway oim00500
Organism: Opacimonas immobilis (Prokaryotes > Bacteria > other Gammaproteobacteria > Opacimonas)
Projected from a reference pathway through KEGG orthologs, so not all of it need apply to this organism.
Only part of this genome's gene assignments is listed here.
Class: Metabolism > Carbohydrate metabolism

[Glycogen biosynthesis, glucose-1P => glycogen/starch (module M00854, complete in this genome)]
(1) D-Glucose 1-phosphate => UDP-glucose. UTP + D-Glucose 1-phosphate <=> Diphosphate + UDP-glucose (R00289, EC 2.7.7.9). Catalysed by UTP--glucose-1-phosphate uridylyltransferase: galU (ACM613_11600).
(2) UDP-glucose => Amylose. Reaction R00292.
(3) From the substrate of step 1: D-Glucose 1-phosphate => ADP-glucose. ATP + D-Glucose 1-phosphate <=> Diphosphate + ADP-glucose (R00948, EC 2.7.7.27). Catalysed by glucose-1-phosphate adenylyltransferase: glgC (ACM613_09265).
(4) ADP-glucose => Amylose. ADP-glucose + Amylose <=> ADP + Amylose (R02421, EC 2.4.1.21). Catalysed by starch synthase: glgA (ACM613_03855).
(5) Amylose <=> Starch (R02110, EC 2.4.1.18). Catalysed by 1,4-alpha-glucan branching enzyme: glgB (ACM613_10565).

[Glycogen degradation, glycogen => glucose-6P (module M00855, complete in this genome)]
(1) Starch => D-Glucose 1-phosphate. Starch + Orthophosphate <=> Amylose + D-Glucose 1-phosphate (R02111, EC 2.4.1.1). Catalysed by 4-alpha-glucanotransferase: malQ (ACM613_10570); pullulanase: pulA (ACM613_10215).
(2) D-Glucose 1-phosphate <=> D-Glucose 6-phosphate (R08639, EC 5.4.2.2). Catalysed by phosphoglucomutase: pgm (ACM613_09455).

[Further reactions]
  Starch => Maltodextrin. Starch + n H2O <=> (n+1) Maltodextrin (R11261, EC 3.2.1.68). Catalysed by isoamylase: glgX (ACM613_10560).
  D-Glucose => D-Glucose 6-phosphate. ATP + D-Glucose <=> ADP + D-Glucose 6-phosphate (R00299, EC 2.7.1.2). Catalysed by glucokinase: glk (ACM613_10590).
  D-Glucose 6-phosphate <=> D-Fructose 6-phosphate (R00771, EC 5.3.1.9). Catalysed by glucose-6-phosphate isomerase: pgi (ACM613_05490).
  Starch <=> Dextrin + Maltose (R02112, EC 3.2.1.1). Catalysed by alpha-amylase: ACM613_02035.
  Maltose => D-Glucose + Amylose. Amylose + n D-Glucose <=> n Maltose (R05196, EC 2.4.1.25). Catalysed by 4-alpha-glucanotransferase: malQ.
  Dextrin => D-Glucose. Dextrin + H2O <=> D-Glucose + Dextrin (R01791, EC 3.2.1.10). Catalysed by oligo-1,6-glucosidase: ACM613_04185.
  Maltodextrin => Maltose. Maltodextrin + H2O <=> Maltose (R11262, EC 3.2.1.1). Catalysed by alpha-amylase: ACM613_02035.
  Sucrose => D-Glucose + D-Fructose. Sucrose + H2O <=> D-Fructose + D-Glucose (R00801, EC 3.2.1.10). Catalysed by oligo-1,6-glucosidase: ACM613_04185.
  Isomaltose => D-Glucose. Isomaltose + H2O <=> alpha-D-Glucose + D-Glucose (R01718, EC 3.2.1.10). Catalysed by oligo-1,6-glucosidase: ACM613_04185.

[Modules complete in this genome]
  Glycogen degradation, glycogen => glucose-6P (M00855)
  Glycogen biosynthesis, glucose-1P => glycogen/starch (M00854)
